Gut microbiome atlas model msp_0462: Pyrimidine metabolism
Organism: unclassified Ruminococcaceae (metagenomic species pangenome msp_0462)
42 reactions.
The model file names no subsystems; reactions are grouped by the subsystem or pathway that their identifiers have in BiGG, VMH, KEGG or MetaCyc, so a group may be only a fragment of its pathway.

- H2O + CMP -> Phosphate + H+ + Cytidine in the cytosol. Cytidine-5'-monophosphate phosphohydrolase (EC 3.1.3.5, 3.1.3.5), no gene assigned.
- ATP + Cytidine -> ADP + CMP in the cytosol. ATP:cytidine 5'-phosphotransferase (EC 2.7.1.48), no gene assigned.
- UTP + Cytidine -> UDP + CMP in the cytosol. UTP:cytidine 5'-phosphotransferase (EC 2.7.1.48), no gene assigned.
- GTP + Cytidine -> GDP + CMP in the cytosol. GTP:cytidine 5'-phosphotransferase (EC 2.7.1.48), no gene assigned.
- ITP + Cytidine -> CMP + IDP in the cytosol. ITP:cytidine 5'-phosphotransferase (EC 2.7.1.48), no gene assigned.
- H2O + H+ + Cytidine -> NH3 + Uridine in the cytosol. Cytidine aminohydrolase (EC 3.5.4.5), no gene assigned.
- ATP + Uridine -> ADP + UMP in the cytosol. ATP:uridine 5'-phosphotransferase (EC 2.7.1.48), no gene assigned.
- ATP + UMP <-> ADP + UDP in the cytosol. ATP:nucleoside-phosphate phosphotransferase (EC 2.7.4.4, 2.7.4.14, 2.7.4.22, 2.7.4.-), no gene assigned.
- H2O + UMP -> Phosphate + H+ + Uridine in the cytosol. Uridine 5'-monophosphate phosphohydrolase (EC 3.1.3.5, 3.1.3.5), no gene assigned.
- UTP + Uridine -> UDP + UMP in the cytosol. UTP:uridine 5'-phosphotransferase (EC 2.7.1.48), no gene assigned.
- H+ + Orotidylic acid <-> CO2 + UMP in the cytosol. Orotidine-5'-phosphate carboxy-lyase (EC 4.1.1.23), no gene assigned.
- GTP + Uridine -> GDP + UMP in the cytosol. GTP:uridine 5'-phosphotransferase (EC 2.7.1.48), no gene assigned.
- ITP + Uridine -> IDP + UMP in the cytosol. ITP:uridine 5'-phosphotransferase (EC 2.7.1.48), no gene assigned.
- H2O + Uridine <-> Uracil + D-Ribose in the cytosol. Uridine ribohydrolase (EC 3.2.2.3, 3.2.2.8), no gene assigned.
- Uracil + PRPP -> PPi + UMP in the cytosol. UMP:pyrophosphate phosphoribosyltransferase (EC 2.4.2.9), no gene assigned.
- Phosphate + H+ + Uridine <-> Uracil + Ribose 1-phosphate in the cytosol. Uridine:orthophosphate ribosyltransferase (EC 2.4.2.2, 2.4.2.3), no gene assigned.
- Phosphate + H+ + Deoxyuridine <-> Uracil + deoxyribose-1-phosphate in the cytosol. deoxyuridine:orthophosphate 2-deoxy-D-ribosyltransferase (EC 2.4.2.1, 2.4.2.4, 2.4.2.23, 2.4.2.2), no gene assigned.
- Phosphate + H+ + Thymidine <-> Thymine + deoxyribose-1-phosphate in the cytosol. Thymidine:orthophosphate deoxyribosyltransferase (EC 2.4.2.4), no gene assigned.
- Phosphate + H+ + Cytidine <-> Cytosine + Ribose 1-phosphate in the cytosol. Cytidine:orthophosphate alpha-D-ribosyltransferase (EC 2.4.2.2), no gene assigned.
- H2O + Cytidine <-> D-Ribose + Cytosine in the cytosol. Cytidine ribohydrolase (EC 3.2.2.8), no gene assigned.
- dGTP + Uridine -> UMP + dGDP in the cytosol. dGTP:uridine 5'-phosphotransferase (EC 2.7.1.48), no gene assigned.
- Uridine + dUTP -> UMP + dUDP in the cytosol. dUTP:uridine 5'-phosphotransferase (EC 2.7.1.48), no gene assigned.
- ATP + dUMP <-> ADP + dUDP in the cytosol. ATP:dTMP phosphotransferase (EC 2.7.4.4, 2.7.4.9), no gene assigned.
- dGTP + Cytidine -> CMP + dGDP in the cytosol. dGTP:cytidine 5'-phosphotransferase (EC 2.7.1.48), no gene assigned.
- dUTP + Cytidine -> CMP + dUDP in the cytosol. dUTP:cytidine 5'-phosphotransferase (EC 2.7.1.48), no gene assigned.
- ATP + CMP <-> ADP + CDP in the cytosol. ATP:CMP phosphotransferase (EC 2.7.4.14), no gene assigned.
- H2O + 2 ATP + L-Glutamine + H2CO3 -> 2 ADP + Phosphate + L-Glutamate + H+ + Carbamoylphosphate in the cytosol. Carbon-dioxide:L-glutamine amido-ligase (ADP-forming, (EC 6.3.5.5), no gene assigned.
- L-Aspartate + Carbamoylphosphate -> Phosphate + 2 H+ + N-Carbamoyl-L-aspartate in the cytosol. Carbamoyl-phosphate:L-aspartate carbamoyltransferase (EC 2.1.3.2), no gene assigned.
- H2O + S-Dihydroorotate <-> H+ + N-Carbamoyl-L-aspartate in the cytosol. (S)-Dihydroorotate amidohydrolase (EC 3.5.2.3), no gene assigned.
- H2O + UppppU -> UTP + UMP in the cytosol. P1,P4-Bis(5'-nucleosyl)-tetraphosphate nucleotidohydrolase (EC 3.6.1.17), no gene assigned.
- H2O + ATP + L-Glutamine + UTP -> ADP + Phosphate + L-Glutamate + CTP + 2 H+ in the cytosol. UTP:ammonia ligase(ADP-forming) (EC 6.3.4.2), no gene assigned.
- UTP + trdrd -> H2O + dUTP + trdox in the cytosol. Ribonucleotide reductase: UTP (EC 1.17.4.2), no gene assigned.
- H2O + dUTP -> PPi + dUMP in the cytosol. dUTP nucleotidohydrolase (EC 3.6.1.19, 3.6.1.23), no gene assigned.
- H2O + dUMP -> Phosphate + H+ + Deoxyuridine in the cytosol. 5'-nucleotidase (dUMP) (EC 3.1.3.5, 3.1.3.5), no gene assigned.
- ATP + Deoxyuridine -> ADP + dUMP in the cytosol. ATP:deoxyuridine 5'-phosphotransferase (EC 2.7.1.21), no gene assigned.
- NADH + H+ + Orotate -> NAD + S-Dihydroorotate in the cytosol. (S)-Dihydroorotate:(acceptor) oxidoreductase (EC 1.3.1.14, 1.3.99.11, 1.3.3.2), no gene assigned.
- PRPP + Orotate -> PPi + Orotidylic acid in the cytosol. Orotidine-5'-phosphate:pyrophosphate phosphoribosyltransferase (EC 2.4.2.10), no gene assigned.
- ATP + dTMP <-> ADP + dTDP in the cytosol. ATP:dTMP phosphotransferase (EC 2.7.4.12, 2.7.4.9), no gene assigned.
- H2O + Hydrouracil -> H+ + 3-Ureidopropanoate in the cytosol. 5,6-Dihydrouracil amidohydrolase (EC 3.5.2.2), no gene assigned.
- H2O + H+ + Deoxycytidine -> NH3 + Deoxyuridine in the cytosol. Deoxycytidine aminohydrolase (EC 3.5.4.14, 3.5.4.5), no gene assigned.
- H2O + Dihydrothymine -> H+ + 3-Ureidoisobutyrate in the cytosol. 5,6-Dihydrothymine amidohydrolase (EC 3.5.2.2), no gene assigned.
- NADP + trdrd -> NADPH + H+ + trdox in the cytosol. TRDR (EC 1.6.4.5, 1.8.1.9), no gene assigned.